4 hydroxyphenylacetate catabolism in Caloramator quimbayensis USBA 833
Subsystem of EMBL GEMs Caloramator quimbayensis USBA 833, a genome-scale metabolic model of Caloramator quimbayensis USBA 833. It holds 4 reactions and 2 genes.
The model file names no subsystems; reactions are grouped by the subsystem or pathway that their identifiers have in BiGG, VMH, KEGG or MetaCyc, so a group may be only a fragment of its pathway.

- FADH2 + O2 + 4-Hydroxyphenylacetate → FAD + H2O + 3-4-Dihydroxyphenylacetate in the cytosol. 4 hydroxyphenylacetate 3 monooxygenase FADH2 (EC 1.14.14.9), no gene assigned.
- O2 + 3-4-Dihydroxyphenylacetate → H+ + 2-Hydroxy-5-carboxymethylmuconate-Semialdehyde in the cytosol. 3 4 dihydroxyphenylacetate 2 3 dioxygenase (EC 1.13.11.15), no gene assigned.
- H2O + NAD+ + 2-Hydroxy-5-carboxymethylmuconate-Semialdehyde → 2 H+ + NADH + 5-Carboxymethyl-2-hydroxymuconate in the cytosol. 4 carboxy 2 hydroxymuconate 6 semialdehyde dehydrogenase (EC 1.2.1.60), encoded by WP_078695442.1.
- H+ + 5-Carboxy-2-oxohept-3-enedioate → CO2 + 2-Hydroxyhepta-2-4-dienedioate in the cytosol. 5 carboxy 2 oxohept 3 enedioate decarboxylation, encoded by WP_078697547.1.